EMBL GEMs Helicobacter pametensis ATCC 51478: Pyruvate metabolism
Organism: Helicobacter pametensis ATCC 51478
9 reactions and 3 genes.
The model file names no subsystems; reactions are grouped by the subsystem or pathway that their identifiers have in BiGG, VMH, KEGG or MetaCyc, so a group may be only a fragment of its pathway.

reaction | equation | compartment | EC | gene rule | PMID
ACKr: Acetate kinase | Acetate + ATP <=> Acetyl phosphate + ADP | cytosol | 2.7.2.15 | WP_027327708.1 | -
PTAr: Phosphotransacetylase | Acetyl-CoA + Phosphate <=> Acetyl phosphate + CoA | cytosol | 2.3.1.8 | WP_034584071.1 | -
ALCD2x: Alcohol dehydrogenase (ethanol) | Ethanol + NAD+ <=> Acetaldehyde + H+ + NADH | cytosol | 1.1.1.71 | - | -
LDH_D: D-lactate dehydrogenase | D-Lactate + NAD+ <=> H+ + NADH + Pyruvate | cytosol | 1.1.1.28 | - | -
POR5: Pyruvate synthase | CoA + 2 Flavodoxin semi oxidized + Pyruvate => Acetyl-CoA + CO2 + 2 Flavodoxin reduced + H+ | cytosol | - | - | -
SUCOAACTr: Succinyl-CoA:acetate CoA transferase | Acetate + Succinyl-CoA <=> Acetyl-CoA + Succinate | cytosol | 2.8.3.18 | - | -
POX2: Pyruvate Oxidase (2) | H+ + H2O + 1.5 O2 + Phosphate + Pyruvate => Acetyl phosphate + CO2 + 2 Hydrogen peroxide | cytosol | - | - | -
PYRDC: Pyruvate decarboxylase | H+ + Pyruvate => Acetaldehyde + CO2 | cytosol | 4.1.1.1 | - | -
OAADC: Oxaloacetate decarboxylase | H+ + Oxaloacetate => CO2 + Pyruvate | cytosol | 4.1.1.3 | WP_027327456.1 | -

Genes: WP_027327708.1, WP_027327456.1, WP_034584071.1